Organism: Carpinus fangiana
Source: MapMan bin assignment (PLAZA 5.0)

Oxidoreductase (1):
Cfa007040

Isomerase (1):
Cfa013938

Isomerase (1):
Cfa004517

MapMan bin: Protein modification > cysteine disulfide formation > chloroplast
Identifier: 18.12.2
Parent bin: Protein modification > cysteine disulfide formation
Child terms with annotated genes: Protein modification > cysteine disulfide formation > chloroplast > thiol-disulfide oxidoreductase (LTO1) (1); Protein modification > cysteine disulfide formation > chloroplast > protein disulfide isomerase (LQY1) (1); Protein modification > cysteine disulfide formation > chloroplast > protein disulfide isomerase (SCO2/CYO1) (1)
